One subsystem of KBase model GCF_000024465.1, a genome-scale metabolic model of Puniceispirillum marinum (SeqCode): 3 reactions and 3 genes.
The model file names no subsystems; reactions are grouped by the subsystem or pathway that their identifiers have in BiGG, VMH, KEGG or MetaCyc, so a group may be only a fragment of its pathway.

1. (S)-3-Hydroxybutanoyl-CoA:NADP+ oxidoreductase, EC 1.1.1.157
   NADP + (S)-3-Hydroxybutyryl-CoA ⇌ NADPH + H+ + Acetoacetyl-CoA  (cytosol)
   Genes: SAR116_RS02870

2. 4-Carboxymuconolactone carboxy-lyase, EC 4.1.1.44
   H+ + 4-Carboxymuconolactone → CO2 + 3-oxoadipate-enol-lactone  (cytosol)
   Genes: SAR116_RS05910

3. 4-Carboxymethylbut-3-en-4-olide enol-lactonohydrolase, EC 3.1.1.24
   H2O + 3-oxoadipate-enol-lactone → H+ + 3-Oxoadipate  (cytosol)
   Genes: SAR116_RS08855

Subsystem: Benzoate degradation